Peptidoglycan biosynthesis in Bradyrhizobium canariense

Class: Cell wall biogenesis. Proteins placed by automatic annotation (unreviewed entries).

Member: UDP-N-acetylmuramate dehydrogenase (EC 1.3.1.98). Genes: murB (SAMN05444158_3570, A0A1H1VWV6)
  UDP-N-acetyl-alpha-D-muramate + NADP(+) = UDP-N-acetyl-3-O-(1-carboxyvinyl)-alpha-D-glucosamine + NADPH + H(+) [RHEA:12248]
Member: glutamate racemase (EC 5.1.1.3). Genes: murI (SAMN05444158_0349, A0A1H1MV68)
  L-glutamate = D-glutamate [RHEA:12813]
Member: UDP-N-acetylmuramoyl-L-alanine--D-glutamate ligase (EC 6.3.2.9). Genes: murD (SAMN05444158_3575, A0A1H1VVF1)
  UDP-N-acetyl-alpha-D-muramoyl-L-alanine + D-glutamate + ATP = UDP-N-acetyl-alpha-D-muramoyl-L-alanyl-D-glutamate + ADP + phosphate + H(+) [RHEA:16429]
Member: UDP-N-acetylglucosamine 1-carboxyvinyltransferase (EC 2.5.1.7). Genes: murA (SAMN05444158_4525, A0A1H1XWS4), murA (SAMN05444158_5368, A0A1H1ZD66)
  phosphoenolpyruvate + UDP-N-acetyl-alpha-D-glucosamine = UDP-N-acetyl-3-O-(1-carboxyvinyl)-alpha-D-glucosamine + phosphate [RHEA:18681]
Member: UDP-N-acetylmuramate--L-alanine ligase (EC 6.3.2.8). Genes: murC (SAMN05444158_3571, A0A1H1VWZ1)
  UDP-N-acetyl-alpha-D-muramate + L-alanine + ATP = UDP-N-acetyl-alpha-D-muramoyl-L-alanine + ADP + phosphate + H(+) [RHEA:23372]
Member: UDP-N-acetylmuramoyl-L-alanyl-D-glutamate--2,6-diaminopimelate ligase (EC 6.3.2.13). Genes: murE (SAMN05444158_3578, A0A1H1VW77)
  UDP-N-acetyl-alpha-D-muramoyl-L-alanyl-D-glutamate + meso-2,6-diaminopimelate + ATP = UDP-N-acetyl-alpha-D-muramoyl-L-alanyl-gamma-D-glutamyl-meso-2,6-diaminopimelate + ADP + phosphate + H(+) [RHEA:23676]
Member: peptidoglycan glycosyltransferase (EC 2.4.99.28). Genes: SAMN05444158_1487 (A0A1H1QRC1), SAMN05444158_1625 (A0A1H1R269), SAMN05444158_1624 (A0A1H1R4G2), SAMN05444158_2527 (A0A1H1THG6), SAMN05444158_5429 (A0A1H1ZGE8), mtgA (SAMN05444158_5464, A0A1H1ZI19)
  [GlcNAc-(1->4)-Mur2Ac(oyl-L-Ala-gamma-D-Glu-L-Lys-D-Ala-D-Ala)](n)-di-trans,octa-cis-undecaprenyl diphosphate + beta-D-GlcNAc-(1->4)-Mur2Ac(oyl-L-Ala-gamma-D-Glu-L-Lys-D-Ala-D-Ala)-di-trans,octa-cis-undecaprenyl diphosphate = [GlcNAc-(1->4)-Mur2Ac(oyl-L-Ala-gamma-D-Glu-L-Lys-D-Ala-D-Ala)](n+1)-di-trans,octa-cis-undecaprenyl diphosphate + di-trans,octa-cis-undecaprenyl diphosphate + H(+) [RHEA:23708]
Member: UDP-N-acetylmuramoyl-tripeptide--D-alanyl-D-alanine ligase (EC 6.3.2.10). Genes: murF (SAMN05444158_3577, A0A1H1VW03)
  D-alanyl-D-alanine + UDP-N-acetyl-alpha-D-muramoyl-L-alanyl-gamma-D-glutamyl-meso-2,6-diaminopimelate + ATP = UDP-N-acetyl-alpha-D-muramoyl-L-alanyl-gamma-D-glutamyl-meso-2,6-diaminopimeloyl-D-alanyl-D-alanine + ADP + phosphate + H(+) [RHEA:28374]
Member: phospho-N-acetylmuramoyl-pentapeptide-transferase (EC 2.7.8.13). Genes: mraY (SAMN05444158_3576, A0A1H1VXV0)
  UDP-N-acetyl-alpha-D-muramoyl-L-alanyl-gamma-D-glutamyl-meso-2,6-diaminopimeloyl-D-alanyl-D-alanine + di-trans,octa-cis-undecaprenyl phosphate = di-trans,octa-cis-undecaprenyl diphospho-N-acetyl-alpha-D-muramoyl-L-alanyl-D-glutamyl-meso-2,6-diaminopimeloyl-D-alanyl-D-alanine + UMP [RHEA:28386]
Member: undecaprenyldiphospho-muramoylpentapeptide beta-N-acetylglucosaminyltransferase (EC 2.4.1.227). Genes: murG (SAMN05444158_3572, A0A1H1VWK0)
  di-trans,octa-cis-undecaprenyl diphospho-N-acetyl-alpha-D-muramoyl-L-alanyl-D-glutamyl-meso-2,6-diaminopimeloyl-D-alanyl-D-alanine + UDP-N-acetyl-alpha-D-glucosamine = di-trans,octa-cis-undecaprenyl diphospho-[N-acetyl-alpha-D-glucosaminyl-(1->4)]-N-acetyl-alpha-D-muramoyl-L-alanyl-D-glutamyl-meso-2,6-diaminopimeloyl-D-alanyl-D-alanine + UDP + H(+) [RHEA:31227]
Other members. Genes: murJ (SAMN05444158_0150, A0A1H1M9X9), SAMN05444158_1380 (A0A1H1QES0), SAMN05444158_1481 (A0A1H1QP43), SAMN05444158_1692 (A0A1H1R8G7), SAMN05444158_1741 (A0A1H1RCW9), SAMN05444158_2781 (A0A1H1U1W3), SAMN05444158_3546 (A0A1H1VUE5), SAMN05444158_3605 (A0A1H1VY26), SAMN05444158_3669 (A0A1H1W5K0), SAMN05444158_3718 (A0A1H1W7A8), SAMN05444158_4089 (A0A1H1WZP2), SAMN05444158_4252 (A0A1H1XDB8), SAMN05444158_4723 (A0A1H1YBL1), SAMN05444158_5134 (A0A1H1Z0P8), SAMN05444158_5169 (A0A1H1Z285), murJ (SAMN05444158_5353, A0A1H1ZBZ5), SAMN05444158_5493 (A0A1H1ZJW7), SAMN05444158_5890 (A0A1H2A549), SAMN05444158_6028 (A0A1H2ABI0), SAMN05444158_6981 (A0A1H2BBV6)
